Organism: Rattus norvegicus (translated from human by orthology)

Regulation collected from pathway and interaction resources:
- Foxp3 regulates transcription of [this gene product] [HTRIdb; PMID 20554955]
- Binding partners, no direction known: A0A8I6AHQ5 [HPRD, HuRI, IntAct, SPIKE; PMID 16189514, 25416956, 32296183]

Target: A0A8I6AUC9
Identifier: A0A8I6AUC9